Pathway: Inositol phosphate metabolism - Lysobacter capsici
KEGG pathway lcp00562
Organism: Lysobacter capsici (Prokaryotes > Bacteria > other Gammaproteobacteria > Lysobacter)
Derived from the reference map by orthology, which does not show that the pathway is active here.
Class: Metabolism > Carbohydrate metabolism

## Reactions
  1D-myo-Inositol 3-phosphate => myo-Inositol. 1D-myo-Inositol 3-phosphate + H2O <=> myo-Inositol + Orthophosphate (R01187, EC 3.1.3.25). Catalysed by myo-inositol-1(or 4)-monophosphatase: LC55x_1730.
  1-Phosphatidyl-D-myo-inositol => Inositol 1-phosphate. 1-Phosphatidyl-D-myo-inositol + H2O <=> Inositol 1-phosphate + 1,2-Diacyl-sn-glycerol (R03332, EC 3.1.4.3). Catalysed by phospholipase C: LC55x_3609, LC55x_3249.
  Inositol 1-phosphate => myo-Inositol. Inositol 1-phosphate + H2O <=> myo-Inositol + Orthophosphate (R01185, EC 3.1.3.25). Catalysed by myo-inositol-1(or 4)-monophosphatase: LC55x_1730.
  myo-Inositol <=> 2,4,6/3,5-Pentahydroxycyclohexanone. myo-Inositol + NAD+ <=> 2,4,6/3,5-Pentahydroxycyclohexanone + NADH + H+ (R01183, EC 1.1.1.18). Catalysed by myo-inositol 2-dehydrogenase / D-chiro-inositol 1-dehydrogenase: idhA (LC55x_2908), LC55x_2909.
  2,4,6/3,5-Pentahydroxycyclohexanone <=> 3D-3,5/4-Trihydroxycyclohexane-1,2-dione. 2,4,6/3,5-Pentahydroxycyclohexanone <=> 3D-3,5/4-Trihydroxycyclohexane-1,2-dione + H2O (R02782, EC 4.2.1.44). Catalysed by inosose dehydratase: LC55x_2901.
  3D-3,5/4-Trihydroxycyclohexane-1,2-dione => 5-Deoxy-D-glucuronate. 3D-3,5/4-Trihydroxycyclohexane-1,2-dione + H2O <=> 5-Deoxy-D-glucuronate (R08603, EC 3.7.1.22). Catalysed by 3D-(3,5/4)-trihydroxycyclohexane-1,2-dione acylhydrolase (decyclizing): LC55x_2902.
  5-Deoxy-D-glucuronate <=> 2-Deoxy-5-keto-D-gluconic acid (R08503, EC 5.3.1.30). Catalysed by 5-deoxy-glucuronate isomerase: LC55x_2900.
  2-Deoxy-5-keto-D-gluconic acid => 2-Deoxy-5-keto-D-gluconic acid 6-phosphate. 2-Deoxy-5-keto-D-gluconic acid + ATP <=> 2-Deoxy-5-keto-D-gluconic acid 6-phosphate + ADP (R05661, EC 2.7.1.92). Catalysed by 5-dehydro-2-deoxygluconokinase: LC55x_2903.
  3-Oxopropanoate => Acetyl-CoA. 3-Oxopropanoate + CoA + NAD+ <=> Acetyl-CoA + CO2 + NADH + H+ (R00705, EC 1.2.1.18, 1.2.1.27). Catalysed by malonate-semialdehyde dehydrogenase (acetylating) / methylmalonate-semialdehyde dehydrogenase: mmsA (LC55x_2446), mmsA (LC55x_2899).
  3-Oxopropanoate => Acetyl-CoA. 3-Oxopropanoate + CoA + NADP+ <=> Acetyl-CoA + CO2 + NADPH + H+ (R00706, EC 1.2.1.18). Catalysed by malonate-semialdehyde dehydrogenase (acetylating) / methylmalonate-semialdehyde dehydrogenase: mmsA.
  Glycerone phosphate => D-Glyceraldehyde 3-phosphate. D-Glyceraldehyde 3-phosphate <=> Glycerone phosphate (R01015, EC 5.3.1.1). Catalysed by triosephosphate isomerase (TIM): tpiA (LC55x_3019).
  myo-Inositol 4-phosphate => myo-Inositol. myo-Inositol 4-phosphate + H2O <=> myo-Inositol + Orthophosphate (R01186, EC 3.1.3.25). Catalysed by myo-inositol-1(or 4)-monophosphatase: LC55x_1730.
  Phytic acid => D-myo-Inositol 1,2,4,5,6-pentakisphosphate. Phytic acid + H2O <=> D-myo-Inositol 1,2,4,5,6-pentakisphosphate + Orthophosphate (R03371, EC 3.1.3.8). Catalysed by 3-phytase: LC55x_1244, LC55x_5053.
  1D-chiro-Inositol <=> 1-Keto-D-chiro-inositol. 1D-chiro-Inositol + NAD+ <=> 1-Keto-D-chiro-inositol + NADH + H+ (R09951, EC 1.1.1.369). Catalysed by myo-inositol 2-dehydrogenase / D-chiro-inositol 1-dehydrogenase: idhA, LC55x_2909.
